Organism: Setaria viridis
Source: MapMan bin assignment (PLAZA 5.0)

Genes assigned to this bin (5):
LOC117836116 LOC117844692 LOC117861354 LOC117862020 LOC117862078

MapMan bin: Multi-process regulation > calcium-dependent signalling > SnRK2-interacting calcium sensor activities > SRC2-clade calcium sensor
Identifier: 27.7.3.4
Parent bin: Multi-process regulation > calcium-dependent signalling > SnRK2-interacting calcium sensor activities
